A KEGG organism pathway
Organism: Pedobacter roseus (Prokaryotes > Bacteria > Bacteroidota > Pedobacter)
Projected from a reference pathway through KEGG orthologs, so not all of it need apply to this organism.

Reactions
  Chloroacetaldehyde => Chloroacetic acid. Chloroacetaldehyde + NAD+ + H2O <=> Chloroacetic acid + NADH + H+ (R05286, EC 1.2.1.3). Catalysed by aldehyde dehydrogenase (NAD+): H9L23_22335.
  trans-3-Chloro-2-propene-1-ol => trans-3-Chloroallyl aldehyde. trans-3-Chloro-2-propene-1-ol + NAD+ <=> trans-3-Chloroallyl aldehyde + NADH + H+ (R05233, EC 1.1.1.1). Catalysed by S-(hydroxymethyl)glutathione dehydrogenase / alcohol dehydrogenase: H9L23_06830; alcohol dehydrogenase, propanol-preferring: adhP (H9L23_09330).
  trans-3-Chloroallyl aldehyde => trans-3-Chloroacrylic acid. trans-3-Chloroallyl aldehyde + H2O <=> trans-3-Chloroacrylic acid + 2 H+ (R05237, EC 1.2.1.3). Catalysed by aldehyde dehydrogenase (NAD+): H9L23_22335.
  cis-3-Chloro-2-propene-1-ol => cis-3-Chloroallyl aldehyde. cis-3-Chloro-2-propene-1-ol + NAD+ <=> cis-3-Chloroallyl aldehyde + NADH + H+ (R05234, EC 1.1.1.1). Catalysed by S-(hydroxymethyl)glutathione dehydrogenase / alcohol dehydrogenase: H9L23_06830; alcohol dehydrogenase, propanol-preferring: adhP.
  cis-3-Chloroallyl aldehyde => cis-3-Chloroacrylic acid. cis-3-Chloroallyl aldehyde + H2O <=> cis-3-Chloroacrylic acid + 2 H+ (R05238, EC 1.2.1.3). Catalysed by aldehyde dehydrogenase (NAD+): H9L23_22335.

The pathway described above: Chloroalkane and chloroalkene degradation - Pedobacter roseus
KEGG pathway proe00625
Class: Metabolism > Xenobiotics biodegradation and metabolism
